1,6-anhydro-N-acetylmuramate degradation in Hafnia alvei FB1

Class: Amino-sugar metabolism. Proteins placed by automatic annotation (unreviewed entries).

Member: anhydro-N-acetylmuramic acid kinase (EC 2.7.1.170). Genes: anmK (AT03_11410, A0A097R2I1)
  1,6-anhydro-N-acetyl-beta-muramate + ATP + H2O = N-acetyl-D-muramate 6-phosphate + ADP + H(+) [RHEA:24952]
Member: N-acetylmuramic acid 6-phosphate etherase (EC 4.2.1.126). Genes: murQ (AT03_15520, A0A097R4K2)
  N-acetyl-D-muramate 6-phosphate + H2O = N-acetyl-D-glucosamine 6-phosphate + (R)-lactate [RHEA:26410]
